Organism: Acer truncatum
Source: MapMan bin assignment (PLAZA 5.0)

Genes assigned to this bin (4):
Atru.chr1.3210, Atru.chr7.1276, Atru.chr7.2221, Atru.chr7.2340

MapMan bin: Phytohormone action > gibberellin > biosynthesis > gibberellin 3-oxidase
Identifier: 11.6.1.6
Parent bin: Phytohormone action > gibberellin > biosynthesis
